Organism: Amborella trichopoda
Source: MapMan bin assignment (PLAZA 5.0)

Genes assigned to this bin (4):
ATR0057G024, ATR0320G035, ATR0594G013, ATR0705G011

MapMan bin: Phytohormone action > abscisic acid > perception and signalling > receptor activities > cytoplasm-localized receptor complex > receptor component PYL/RCAR
Identifier: 11.1.2.1.1.1
Parent bin: Phytohormone action > abscisic acid > perception and signalling > receptor activities > cytoplasm-localized receptor complex
